S-methylmethionine cycle

Organism: Oryza glumaepatula
Source: Plant Reactome R-OGU-1119349; GO: S-methylmethionine cycle (GO:0033528)

Inferred computationally, by protein orthology, from the curated rice pathway; names of forms and residue numbers follow that pathway's proteins.

Part of: Amino acid metabolism

Steps in order:

Step 1: S-methyl-L-methionine+L-homocysteine->L-methionine
Inputs: LHCYS + SMM
Outputs: L-Met
Location: cytosol
Catalysed by: homocysteine S-methyltransferase, S-adenosylmethionine-homocysteine S-methyltransferase activity (EC 2.1.1.10)
Where:
  LHCYS = L-homocysteine
  SMM = S-methyl-L-methionine zwitterion
  L-Met = L-methionine zwitterion
  homocysteine S-methyltransferase = any of OGLUM03G08840, OGLUM12G19970, OGLUM10G10270
Follows, from another pathway: cystathionine beta-lyase (in Methionine biosynthesis II)
Next: step 2

Step 2: Methionine S-methyltransferase
Inputs: L-Met + AdoMet
Outputs: AdoHcy + SMM
Location: cytosol
Catalysed by: OGLUM05G00390, methionine S-methyltransferase activity (EC 2.1.1.12)
Where:
  AdoMet = S-adenosyl-L-methionine zwitterion
  AdoHcy = S-adenosyl-L-homocysteine zwitterion
Next: step 1

Participating genes (4): OGLUM03G08840, OGLUM05G00390, OGLUM10G10270, OGLUM12G19970